Organism: Lelliottia steviae LST-1, genome GCF_015209785.1 (Gammaproteobacteria); 2 of 11 orthologous groups of one pathway present.

- PrsA, Phosphoribosylpyrophosphate synthetase (COG0462; EC 2.7.6.1): INR88_RS05145 (WP_062570664.1, 315 aa)
- HisB1/GmhB, Histidinol phosphatase, HAD superfamily (COG0241; EC 3.1.3.15): INR88_RS12425 (WP_062568716.1, 183 aa)
Not found in this genome: HisG (COG0040), HisI2 (COG0140), HisI1 (COG0139), HisA (COG0106), HisF (COG0107), HisH (COG0118), HisB2 (COG0131), HIS2 (COG1387), HisD (COG0141)

Pathway or system: Histidine biosynthesis.
